L-valine biosynthesis in Madurella mycetomatis

Class: Amino-acid biosynthesis. Proteins placed by automatic annotation (unreviewed entries).

Sub-pathway: L-valine from pyruvate
Step 1 of 4: acetolactate synthase (EC 2.2.1.6). Genes: MMYC01_209728 (A0A175VPN9)
  2 pyruvate + H(+) = (2S)-2-acetolactate + CO2 [RHEA:25249]
Step 2 of 4: ketol-acid reductoisomerase (NADP(+)) (EC 1.1.1.86); ketol-acid reductoisomerase [NAD(P)(+)] (EC 1.1.1.383). Genes: MMYC01_202957 (A0A175WE38)
  (2R)-2,3-dihydroxy-3-methylbutanoate + NADP(+) = (2S)-2-acetolactate + NADPH + H(+) [RHEA:22068]
  (2R,3R)-2,3-dihydroxy-3-methylpentanoate + NADP(+) = (S)-2-ethyl-2-hydroxy-3-oxobutanoate + NADPH + H(+) [RHEA:13493]
Step 3 of 4: dihydroxy-acid dehydratase (EC 4.2.1.9). Genes: MMYC01_200388 (A0A175WHF6)
  (2R)-2,3-dihydroxy-3-methylbutanoate = 3-methyl-2-oxobutanoate + H2O [RHEA:24809]
  (2R,3R)-2,3-dihydroxy-3-methylpentanoate = (S)-3-methyl-2-oxopentanoate + H2O [RHEA:27694]
Step 3 of 4: dihydroxy-acid dehydratase (EC 4.2.1.9). Genes: MMYC01_201742 (A0A175WD94)
  (2R,3R)-2,3-dihydroxy-3-methylpentanoate = (S)-3-methyl-2-oxopentanoate + H2O [RHEA:27694]
  (2R)-2,3-dihydroxy-3-methylbutanoate = 3-methyl-2-oxobutanoate + H2O [RHEA:24809]

Not placed at a step:
Other members. Genes: MMYC01_201401 (A0A175WCH9)
